3,4-dihydroxybenzoate biosynthesis in Pseudomonas simiae

Class: Aromatic compound metabolism. Proteins placed by automatic annotation (unreviewed entries).

Sub-pathway: 3,4-dihydroxybenzoate from 3-dehydroquinate
Step 2 of 2: 3-dehydroshikimate dehydratase (EC 4.2.1.118). Genes: PS417_24445 (A0A1N7UCF2)
  3-dehydroshikimate = 3,4-dihydroxybenzoate + H2O [RHEA:24848]
